# Proximal tubule bicarbonate reclamation - Carlito syrichta (Philippine tarsier)
KEGG pathway csyr04964
Organism: Carlito syrichta (Philippine tarsier) (Eukaryotes > Animals > Mammals > Primates)
Genes are placed on KEGG's reference pathway by orthology. The organism may not use every step.
Class: Organismal Systems > Excretory system

One of the major tasks of the renal proximal tubule (PT) is to secrete acid into the tubule lumen, thereby reabsorbing approximately 80% of the filtered bicarbonate (HCO3(-)), as well as generating "new HCO3(-)" for regulating blood pH. In the tubular lumen, filtered HCO3(-) combines with H(+) in a reaction catalyzed by CA IV. The CO2 thus produced rapidly diffuses into the tubular cells and is combined with water to produce intracellular H(+) and HCO3(-), catalyzed by soluble cytoplasmic CA II. HCO3(-) is then cotransported with Na(+) into blood via the NBC-1. The intracellular H(+) produced by CA II is secreted into the tubular lumen predominantly via the NHE-3. The PT creates the "new HCO3(-)" by taking glutamine and metabolizing it to two molecules each of NH4(+) and HCO3(-). The NH4(+) is excreted into the tubular lumen, and the HCO3(-) , which is "new HCO3(-) ," is returned to the blood, where it replaces the HCO3(-) lost earlier in the titration of nonvolatile acids.

Genes
- SLC9A3 (103275428): sodium/hydrogen exchanger 3 [K12040]
- CA4 (103250308): carbonic anhydrase 4 isoform X1 [K18246; EC 4.2.1.1]
- AQP1 (110594793): aquaporin-1 [K09864]
- 103267642: carbonic anhydrase 2 [K18245; EC 4.2.1.1]
- 103262717: electrogenic sodium bicarbonate cotransporter 1 [K13575]
- ATP1A3 (103269847): sodium/potassium-transporting ATPase subunit alpha-3 [K01539; EC 7.2.2.13]
- 103261102: sodium/potassium-transporting ATPase subunit alpha-2 isoform X1 [K01539; EC 7.2.2.13]
- ATP1A4 (103261101): sodium/potassium-transporting ATPase subunit alpha-4 [K01539; EC 7.2.2.13]
- ATP1A1 (103276099): sodium/potassium-transporting ATPase subunit alpha-1 [K01539; EC 7.2.2.13]
- ATP1B1 (103272428): sodium/potassium-transporting ATPase subunit beta-1 isoform X1 [K01540]
- ATP1B2 (103264638): sodium/potassium-transporting ATPase subunit beta-2 isoform X2 [K01540]
- ATP1B4 (103275208): protein ATP1B4 isoform X1 [K01540]
- FXYD2 (103255684): sodium/potassium-transporting ATPase subunit gamma [K01538]
- SLC38A3 (103255467): sodium-coupled neutral amino acid transporter 3 [K13576]
- GLS (103256405): glutaminase kidney isoform, mitochondrial [K01425; EC 3.5.1.2]
- GLS2 (103275140): glutaminase liver isoform, mitochondrial isoform X1 [K01425; EC 3.5.1.2]
- GLUD1 (103262491): glutamate dehydrogenase 1, mitochondrial isoform X1 [K00261; EC 1.4.1.3]
- 103275598: mitochondrial dicarboxylate carrier [K13577]
- 103252167: malate dehydrogenase, cytoplasmic-like [K00025; EC 1.1.1.37]
- MDH1 (103262063): malate dehydrogenase, cytoplasmic isoform X3 [K00025; EC 1.1.1.37]
- PCK2 (103272256): phosphoenolpyruvate carboxykinase [GTP], mitochondrial isoform X1 [K01596; EC 4.1.1.32]
- PCK1 (103256569): phosphoenolpyruvate carboxykinase, cytosolic [GTP] [K01596; EC 4.1.1.32]

Compounds on the reference map, across all species
H2O; CO2; Ammonia; L-Glutamate; 2-Oxoglutarate; Oxaloacetate; L-Glutamine; Phosphoenolpyruvate; H+; (S)-Malate; Potassium cation; alpha-D-Glucose; HCO3-; Cl-; Sodium cation; Carbonic acid; NH4OH

Related pathways
- Glycolysis / Gluconeogenesis; Citrate cycle (TCA cycle); Tight junction
